Archaeal ribosomal proteins in Halalkalicoccus jeotgali B3

Genome GCF_000196895.1 (Euryarchaeota); 24 of 33 orthologous groups present.

- Rpl7Ae, Ribosomal protein L7Ae (RNA K-turn-binding protein) (COG1358): HACJB3_RS08355 (WP_008417441.1, 120 aa)
- RPP1A, Ribosomal protein L12E/L44/L45/RPP1/RPP2 (COG2058): HACJB3_RS08255 (WP_008417472.1, 113 aa)
- RPL15A, Ribosomal protein L15E (COG1632): HACJB3_RS13155 (WP_008416084.1, 190 aa)
- RPL18A, Ribosomal protein L18E (COG1727): HACJB3_RS08425 (WP_008417424.1, 117 aa)
- RPL19A, Ribosomal protein L19E (COG2147): HACJB3_RS04940 (WP_008414540.1, 149 aa)
- RPL21A, Ribosomal protein L21E (COG2139): HACJB3_RS08290 (WP_008417458.1, 96 aa)
- RPL24A, Ribosomal protein L24E (COG2075): HACJB3_RS08345 (WP_013199459.1, 136 aa)
- RPL31A, Ribosomal protein L31E (COG2097): HACJB3_RS01370 (WP_008418696.1, 92 aa)
- Rpl32e, Ribosomal protein L32E (COG1717): HACJB3_RS04935 (WP_008414539.1, 234 aa)
- RPL43A, Ribosomal protein L37AE/L43A (COG1997): HACJB3_RS12455 (WP_008415872.1, 90 aa)
- RPL37A, Ribosomal protein L37E (COG2126): HACJB3_RS08885 (WP_008417315.1, 58 aa)
- RPL39, Ribosomal protein L39E (COG2167): HACJB3_RS01365 (WP_008418697.1, 50 aa)
- RPL40A, Ribosomal protein L40E (COG1552): HACJB3_RS04020 (WP_008417761.1, 49 aa)
- RPL42A, Ribosomal protein L44E (COG1631): HACJB3_RS11695 (WP_008416575.1, 92 aa)
- RPS3A, Ribosomal protein S3AE (COG1890): HACJB3_RS10480 (WP_049934411.1, 211 aa)
- RPS4A, Ribosomal protein S4E (COG1471): HACJB3_RS04910 (WP_013199402.1, 236 aa)
- RPS6A, Ribosomal protein S6E (S10) (COG2125): HACJB3_RS14425 (WP_008416454.1, 139 aa)
- RPS8A, Ribosomal protein S8E (COG2007): HACJB3_RS04060 (WP_008414251.1, 123 aa)
- RPS17A, Ribosomal protein S17E (COG1383): HACJB3_RS06775 (WP_008415084.1, 64 aa)
- RPS19A, Ribosomal protein S19E (S16A) (COG2238): HACJB3_RS04110 (WP_008414265.1, 153 aa)
- RPS24A, Ribosomal protein S24E (COG2004): HACJB3_RS04300 (WP_008414319.1, 105 aa)
- RPS27ae, Ribosomal protein S27AE (COG1998): HACJB3_RS04295 (WP_008414318.1, 44 aa)
- RPS27A, Ribosomal protein S27E (COG2051): HACJB3_RS11700 (WP_008416573.1, 57 aa)
- RPS28A, Ribosomal protein S28E/S33 (COG2053): HACJB3_RS08350 (WP_008417443.1, 74 aa)
Not found in this genome: RPL13 (COG4352), RPL14A (COG2163), RPL20A (COG2157), RPL30E (COG1911), RPL34A (COG2174), Rpl35A (COG2451), RPS25 (COG4901), RPS26B (COG4830), RPS30 (COG4919)
